Glutathione biosynthesis in Lonepinella koalarum

Class: Sulfur metabolism. Proteins placed by automatic annotation (unreviewed entries).

Sub-pathway: glutathione from L-cysteine and L-glutamate
Step 1 of 2: glutamate--cysteine ligase (EC 6.3.2.2); glutathione synthase (EC 6.3.2.3). Genes: gshAB (EV692_1125, A0A4V2PUB4)
  L-cysteine + L-glutamate + ATP = gamma-L-glutamyl-L-cysteine + ADP + phosphate + H(+) [RHEA:13285]
  gamma-L-glutamyl-L-cysteine + glycine + ATP = glutathione + ADP + phosphate + H(+) [RHEA:13557]
